Linoleic acid metabolism - Ovis canadensis (bighorn sheep)
KEGG pathway ocan00591
Organism: Ovis canadensis (bighorn sheep) (Eukaryotes > Animals > Mammals > Artiodactyla)
Projected from a reference pathway through KEGG orthologs, so not all of it need apply to this organism.
Only part of this genome's gene assignments is listed here.
Class: Metabolism > Lipid metabolism

## Reactions
  Phosphatidylcholine => Linoleate. Phosphatidylcholine + H2O <=> 1-Acyl-sn-glycero-3-phosphocholine + Linoleate (R07064, EC 3.1.1.4). Catalysed by phospholipase B1, membrane-associated: PLB1 (138436758); cytosolic phospholipase A2: PLA2G4A (138415731), PLA2G4E (138443523), PLA2G4F (138443536), PLA2G4D (138444219), PLA2G4B (138444390); calcium-independent phospholipase A2: PLA2G6 (138436102).
  Linoleate => (9Z,11E)-(13S)-13-Hydroperoxyoctadeca-9,11-dienoic acid. Linoleate + Oxygen <=> (9Z,11E)-(13S)-13-Hydroperoxyoctadeca-9,11-dienoic acid (R03626, EC 1.13.11.33). Catalysed by arachidonate 15-lipoxygenase: ALOX15 (138447424).
  Linoleate => 9(10)-EpOME. Linoleate + Oxygen + NADPH + H+ <=> 9(10)-EpOME + NADP+ + H2O (R07055, EC 1.14.14.1, 1.14.14.-). Catalysed by cytochrome P450 family 1 subfamily A2: CYP1A2 (138423815); cytochrome P450 family 2 subfamily E1: CYP2E1 (138427743).
  Linoleate => 12(13)-EpOME. Linoleate + Oxygen + NADPH + H+ <=> 12(13)-EpOME + NADP+ + H2O (R07056, EC 1.14.14.1, 1.14.14.-). Catalysed by cytochrome P450 family 1 subfamily A2: CYP1A2; cytochrome P450 family 2 subfamily E1: CYP2E1.
